Cysteine and methionine metabolism - Desulfovibrio subterraneus
KEGG pathway dsb00270
Organism: Desulfovibrio subterraneus (Prokaryotes > Bacteria > Thermodesulfobacteriota > Desulfovibrio)
Genes are placed on KEGG's reference pathway by orthology. The organism may not use every step.
Class: Metabolism > Amino acid metabolism

## Cysteine biosynthesis, serine => cysteine (module M00021, complete in this genome)
1. L-Serine <=> O-Acetyl-L-serine. L-Serine + Acetyl-CoA <=> O-Acetyl-L-serine + CoA (R00586, EC 2.3.1.30). Catalysed by serine O-acetyltransferase: LN040_07595.
2. O-Acetyl-L-serine + Hydrogen sulfide => L-Cysteine. O-Acetyl-L-serine + Hydrogen sulfide <=> L-Cysteine + Acetate (R00897, EC 2.5.1.47). Catalysed by cysteine synthase: cysK (LN040_07600).

## Methionine biosynthesis, aspartate => homoserine => methionine (module M00017, partly present)
1. L-Aspartate => 4-Phospho-L-aspartate. ATP + L-Aspartate <=> ADP + 4-Phospho-L-aspartate (R00480, EC 2.7.2.4). Catalysed by aspartate kinase: LN040_03090.
2. 4-Phospho-L-aspartate => L-Aspartate 4-semialdehyde. L-Aspartate 4-semialdehyde + Orthophosphate + NADP+ <=> 4-Phospho-L-aspartate + NADPH + H+ (R02291, EC 1.2.1.11). Catalysed by aspartate-semialdehyde dehydrogenase: LN040_08350.
3. L-Aspartate 4-semialdehyde <=> L-Homoserine. L-Homoserine + NAD+ <=> L-Aspartate 4-semialdehyde + NADH + H+ (R01773, EC 1.1.1.3). Catalysed by homoserine dehydrogenase: LN040_05515. Alternatively: L-Homoserine + NADP+ <=> L-Aspartate 4-semialdehyde + NADPH + H+ (R01775, EC 1.1.1.3). Catalysed by homoserine dehydrogenase: LN040_05515.
4. L-Homoserine <=> O-Succinyl-L-homoserine. Succinyl-CoA + L-Homoserine <=> CoA + O-Succinyl-L-homoserine (R01777, EC 2.3.1.46). Catalysed by homoserine O-acetyltransferase/O-succinyltransferase: LN040_15530.
5. O-Succinyl-L-homoserine => L-Cystathionine. Reaction R03260. No gene is listed for this step.
6. From the product of step 3: L-Homoserine => O-Phospho-L-homoserine. Reaction R01771. No gene is listed for this step.
7. O-Phospho-L-homoserine => L-Cystathionine. Reaction R13363. No gene is listed for this step.
8. L-Cystathionine => L-Homocysteine. L-Cystathionine + H2O <=> L-Homocysteine + Ammonia + Pyruvate (R01286, EC 4.4.1.13). Catalysed by cysteine-S-conjugate beta-lyase: LN040_11700.
9. L-Homocysteine => L-Methionine. 5-Methyltetrahydrofolate + L-Homocysteine <=> Tetrahydrofolate + L-Methionine (R00946, EC 2.1.1.13). Catalysed by 5-methyltetrahydrofolate--homocysteine methyltransferase: LN040_03610.

## Methionine degradation (module M00035, partly present)
1. L-Methionine => S-Adenosyl-L-methionine. Orthophosphate + Diphosphate + S-Adenosyl-L-methionine <=> ATP + L-Methionine + H2O (R00177, EC 2.5.1.6). Catalysed by S-adenosylmethionine synthetase: metK (LN040_04995).
2. S-Adenosyl-L-methionine => S-Adenosyl-L-homocysteine. S-Adenosyl-L-methionine + DNA cytosine <=> S-Adenosyl-L-homocysteine + 5-Methylcytosine in DNA (R04858, EC 2.1.1.37). Catalysed by DNA (cytosine-5)-methyltransferase 1: LN040_09940, LN040_09945.
3. S-Adenosyl-L-homocysteine => L-Homocysteine. S-Adenosyl-L-homocysteine + H2O <=> Adenosine + L-Homocysteine (R00192, EC 3.13.2.1). Catalysed by adenosylhomocysteinase: ahcY (LN040_13825).
4. L-Serine + L-Homocysteine => L-Cystathionine. Reaction R01290. No gene is listed for this step.

## Further reactions
S-Adenosyl-L-methionine => S-Adenosylmethioninamine. S-Adenosyl-L-methionine + H+ <=> S-Adenosylmethioninamine + CO2 (R00178, EC 4.1.1.50). Catalysed by S-adenosylmethionine decarboxylase: speD (LN040_11670).
S-Adenosylmethioninamine => 5'-Methylthioadenosine. S-Adenosylmethioninamine + Putrescine <=> 5'-Methylthioadenosine + Spermidine (R01920, EC 2.5.1.16). Catalysed by spermidine synthase: LN040_07060.
5'-Methylthioadenosine => S-Methyl-5-thio-D-ribose 1-phosphate. 5'-Methylthioadenosine + Orthophosphate <=> Adenine + S-Methyl-5-thio-D-ribose 1-phosphate (R01402, EC 2.4.2.28). Catalysed by purine-nucleoside/S-methyl-5'-thioadenosine phosphorylase / adenosine deaminase: LN040_12255.
S-Methyl-5-thio-D-ribose 1-phosphate <=> S-Methyl-5-thio-D-ribulose 1-phosphate (R04420, EC 5.3.1.23). Catalysed by methylthioribose-1-phosphate isomerase: mtnA (LN040_11765).
Methanethiol => L-Methionine. O-Acetyl-L-homoserine + Methanethiol <=> L-Methionine + Acetate (R00651, EC 2.5.1.49). Catalysed by O-acetylhomoserine (thiol)-lyase: LN040_15540.
5'-Methylthioadenosine => 5'-S-Methyl-5'-thioinosine. 5'-Methylthioadenosine + H2O <=> 5'-S-Methyl-5'-thioinosine + Ammonia (R09660, EC 3.5.4.31). Catalysed by 5-methylthioadenosine/S-adenosylhomocysteine deaminase: LN040_02170.
L-Aspartate 4-semialdehyde => L-Homocysteine. Hydrogen sulfide + L-Aspartate 4-semialdehyde + 2 Reduced ferredoxin + 2 H+ <=> L-Homocysteine + H2O + 2 Oxidized ferredoxin (R12505, EC 2.8.1.16). Catalysed by L-aspartate semialdehyde sulfurtransferase: LN040_15305; L-aspartate semialdehyde sulfurtransferase ferredoxin: LN040_03755.
S-Inosyl-L-homocysteine => S-Adenosyl-L-homocysteine. S-Adenosyl-L-homocysteine + H2O <=> S-Inosyl-L-homocysteine + Ammonia (R00193, EC 3.5.4.28). Catalysed by 5-methylthioadenosine/S-adenosylhomocysteine deaminase: LN040_02170.
L-Homoserine => O-Acetyl-L-homoserine. Acetyl-CoA + L-Homoserine <=> CoA + O-Acetyl-L-homoserine (R01776, EC 2.3.1.31). Catalysed by homoserine O-acetyltransferase/O-succinyltransferase: LN040_15530.
O-Acetyl-L-homoserine => L-Homocysteine. O-Acetyl-L-homoserine + Hydrogen sulfide <=> L-Homocysteine + Acetate (R01287, EC 2.5.1.49). Catalysed by O-acetylhomoserine (thiol)-lyase: LN040_15540.
O-Acetyl-L-homoserine => L-Homocysteine. O-Acetyl-L-homoserine + Thiosulfate + Thioredoxin + H+ <=> L-Homocysteine + Sulfite + Thioredoxin disulfide + Acetate (R02026). Catalysed by O-acetylhomoserine (thiol)-lyase: LN040_15540.
2-Oxobutanoate <=> (S)-2-Aminobutanoate. (S)-2-Aminobutanoate + 2-Oxoglutarate <=> 2-Oxobutanoate + L-Glutamate (R10991, EC 2.6.1.42). Catalysed by branched-chain amino acid aminotransferase: LN040_04940, LN040_08345.
L-Cysteine <=> Pyruvate. L-Cysteine + H2O <=> Hydrogen sulfide + Pyruvate + Ammonia (R00782, EC 4.4.1.13). Catalysed by cysteine-S-conjugate beta-lyase: LN040_11700.
3-Sulfino-L-alanine => 3-Sulfinylpyruvate. 3-Sulfino-L-alanine + 2-Oxoglutarate <=> 3-Sulfinylpyruvate + L-Glutamate (R02619, EC 2.6.1.1). Catalysed by aspartate aminotransferase: LN040_08850; aspartate aminotransferase: LN040_15520.
L-Cysteine <=> Mercaptopyruvate. L-Cysteine + 2-Oxoglutarate <=> Mercaptopyruvate + Glutamate (R00896, EC 2.6.1.1). Catalysed by aspartate aminotransferase: LN040_08850; aspartate aminotransferase: LN040_15520.
L-Cysteate <=> 3-Sulfopyruvate. L-Cysteate + 2-Oxoglutarate <=> 3-Sulfopyruvate + L-Glutamate (R02433, EC 2.6.1.1). Catalysed by aspartate aminotransferase: LN040_08850; aspartate aminotransferase: LN040_15520.
L-Cysteine <=> D-Cysteine (R00903, EC 5.1.1.10). Catalysed by amino-acid racemase: LN040_01390.
L-Cystine => Thiocysteine. L-Cystine + H2O <=> Pyruvate + Ammonia + Thiocysteine (R02408, EC 4.4.1.13). Catalysed by cysteine-S-conjugate beta-lyase: LN040_11700.
L-Serine => Dehydroalanine. L-Serine <=> Dehydroalanine + H2O (R00590, EC 4.3.1.17). Catalysed by L-serine dehydratase: LN040_00565, LN040_00570, LN040_13225.
O-Phospho-L-serine => L-Cysteine. O-Phospho-L-serine + Hydrogen sulfide <=> L-Cysteine + Orthophosphate (R07274, EC 2.5.1.47). Catalysed by cysteine synthase: cysK.

## Modules complete in this genome
Cysteine biosynthesis, serine => cysteine (M00021)
